A KEGG organism pathway
Organism: Bartonella ancashensis (Prokaryotes > Bacteria > Alphaproteobacteria > Bartonella)
The steps and any description are KEGG's general ones. This genome's genes are matched to them by orthology.

Reaction sequence 1:
(1) Acetyl-CoA + Oxaloacetate <=> Citrate. Citrate + CoA <=> Acetyl-CoA + H2O + Oxaloacetate (R00351, EC 2.3.3.1). Catalysed by citrate synthase: PU02_1069.
(2) Citrate <=> Isocitrate. Citrate <=> cis-Aconitate + H2O (R01325, EC 4.2.1.3). Catalysed by aconitate hydratase: PU02_0556. Then: Isocitrate <=> cis-Aconitate + H2O (R01900, EC 4.2.1.3). Catalysed by aconitate hydratase: PU02_0556. Alternatively: Citrate <=> Isocitrate (R01324, EC 4.2.1.3). Catalysed by aconitate hydratase: PU02_0556.
(3) Isocitrate => 2-Oxoglutarate. Isocitrate + NADP+ <=> Oxalosuccinate + NADPH + H+ (R01899, EC 1.1.1.42). Catalysed by isocitrate dehydrogenase: PU02_0904. Then: Oxalosuccinate <=> 2-Oxoglutarate + CO2 (R00268, EC 1.1.1.42). Catalysed by isocitrate dehydrogenase: PU02_0904. Alternatively: Isocitrate + NADP+ <=> 2-Oxoglutarate + CO2 + NADPH + H+ (R00267, EC 1.1.1.42). Catalysed by isocitrate dehydrogenase: PU02_0904.
(4) 2-Oxoglutarate + Enzyme N6-(lipoyl)lysine => [Dihydrolipoyllysine-residue succinyltransferase] S-succinyldihydrolipoyllysine. 2-Oxoglutarate + Thiamin diphosphate <=> 3-Carboxy-1-hydroxypropyl-ThPP + CO2 (R00621, EC 1.2.4.2). Catalysed by 2-oxoglutarate dehydrogenase E1 component: PU02_0432. Then: 3-Carboxy-1-hydroxypropyl-ThPP + Enzyme N6-(lipoyl)lysine <=> [Dihydrolipoyllysine-residue succinyltransferase] S-succinyldihydrolipoyllysine + Thiamin diphosphate (R03316, EC 1.2.4.2). Catalysed by 2-oxoglutarate dehydrogenase E1 component: PU02_0432. Alternatively: 2-Oxoglutarate + Enzyme N6-(lipoyl)lysine <=> [Dihydrolipoyllysine-residue succinyltransferase] S-succinyldihydrolipoyllysine + CO2 (R01700, EC 1.2.4.2). Catalysed by 2-oxoglutarate dehydrogenase E1 component: PU02_0432.
(5) [Dihydrolipoyllysine-residue succinyltransferase] S-succinyldihydrolipoyllysine <=> Succinyl-CoA + Enzyme N6-(dihydrolipoyl)lysine. Succinyl-CoA + Enzyme N6-(dihydrolipoyl)lysine <=> CoA + [Dihydrolipoyllysine-residue succinyltransferase] S-succinyldihydrolipoyllysine (R02570, EC 2.3.1.61). Catalysed by 2-oxoglutarate dehydrogenase E2 component (dihydrolipoamide succinyltransferase): PU02_0431.
(6) Enzyme N6-(dihydrolipoyl)lysine <=> Enzyme N6-(lipoyl)lysine. Enzyme N6-(dihydrolipoyl)lysine + NAD+ <=> Enzyme N6-(lipoyl)lysine + NADH + H+ (R07618, EC 1.8.1.4). Catalysed by dihydrolipoyl dehydrogenase: PU02_1121, PU02_0430.
(7) Succinyl-CoA <=> Succinate. ATP + Succinate + CoA <=> ADP + Orthophosphate + Succinyl-CoA (R00405, EC 6.2.1.5). Catalysed by succinyl-CoA synthetase alpha subunit: PU02_0433; succinyl-CoA synthetase beta subunit: PU02_0434.
(8) Succinate <=> Fumarate. Quinone + Succinate <=> Hydroquinone + Fumarate (R02164, EC 1.3.5.1). Catalysed by succinate dehydrogenase flavoprotein subunit: PU02_0367; succinate dehydrogenase iron-sulfur subunit: PU02_0366; succinate dehydrogenase cytochrome b subunit: PU02_0369; succinate dehydrogenase membrane anchor subunit: PU02_0368.
(9) Fumarate <=> (S)-Malate. (S)-Malate <=> Fumarate + H2O (R01082, EC 4.2.1.2). Catalysed by fumarate hydratase, class II: PU02_0181.
(10) (S)-Malate <=> Oxaloacetate. (S)-Malate + NAD+ <=> Oxaloacetate + NADH + H+ (R00342, EC 1.1.1.37). Catalysed by malate dehydrogenase: PU02_0435.

Reaction sequence 2:
(1) Pyruvate + Thiamin diphosphate => 2-(alpha-Hydroxyethyl)thiamine diphosphate. Pyruvate + Thiamin diphosphate <=> 2-(alpha-Hydroxyethyl)thiamine diphosphate + CO2 (R00014, EC 1.2.4.1). Catalysed by pyruvate dehydrogenase E1 component subunit alpha: PU02_1124; pyruvate dehydrogenase E1 component subunit beta: PU02_1123.
(2) 2-(alpha-Hydroxyethyl)thiamine diphosphate + Enzyme N6-(lipoyl)lysine <=> [Dihydrolipoyllysine-residue acetyltransferase] S-acetyldihydrolipoyllysine + Thiamin diphosphate (R03270, EC 1.2.4.1). Catalysed by pyruvate dehydrogenase E1 component subunit alpha: PU02_1124; pyruvate dehydrogenase E1 component subunit beta: PU02_1123.
(3) [Dihydrolipoyllysine-residue acetyltransferase] S-acetyldihydrolipoyllysine <=> Acetyl-CoA + Enzyme N6-(dihydrolipoyl)lysine. Acetyl-CoA + Enzyme N6-(dihydrolipoyl)lysine <=> CoA + [Dihydrolipoyllysine-residue acetyltransferase] S-acetyldihydrolipoyllysine (R02569, EC 2.3.1.12). Catalysed by pyruvate dehydrogenase E2 component (dihydrolipoyllysine-residue acetyltransferase): PU02_1122.
  Alternative to steps 1-3: Pyruvate => Acetyl-CoA. Pyruvate + CoA + NAD+ <=> Acetyl-CoA + CO2 + NADH + H+ (R00209, EC 1.2.1.104). Catalysed by pyruvate dehydrogenase E1 component subunit alpha: PU02_1124; pyruvate dehydrogenase E1 component subunit beta: PU02_1123; dihydrolipoyl dehydrogenase: PU02_1121, PU02_0430; pyruvate dehydrogenase E2 component (dihydrolipoyllysine-residue acetyltransferase): PU02_1122.
(4) Enzyme N6-(dihydrolipoyl)lysine <=> Enzyme N6-(lipoyl)lysine. Reaction R07618 (PU02_1121, PU02_0430), as in step 6 of reaction sequence 1.

Compounds on the reference map, across all species:
Pyruvate; Acetyl-CoA; 2-Oxoglutarate; Oxaloacetate; Succinate; Thiamin diphosphate; Phosphoenolpyruvate; Succinyl-CoA; Fumarate; (S)-Malate; Citrate; Isocitrate; cis-Aconitate; 2-(alpha-Hydroxyethyl)thiamine diphosphate; Oxalosuccinate; 3-Carboxy-1-hydroxypropyl-ThPP; Enzyme N6-(lipoyl)lysine; Enzyme N6-(dihydrolipoyl)lysine; [Dihydrolipoyllysine-residue succinyltransferase] S-succinyldihydrolipoyllysine; [Dihydrolipoyllysine-residue acetyltransferase] S-acetyldihydrolipoyllysine

This pathway is Citrate cycle (TCA cycle) - Bartonella ancashensis.
KEGG pathway banc00020
Class: Metabolism > Carbohydrate metabolism

The citrate cycle (TCA cycle, Krebs cycle) is an important aerobic pathway for the final steps of the oxidation of carbohydrates and fatty acids. The cycle starts with acetyl-CoA, the activated form of acetate, derived from glycolysis and pyruvate oxidation for carbohydrates and from beta oxidation of fatty acids. The two-carbon acetyl group in acetyl-CoA is transferred to the four-carbon compound of oxaloacetate to form the six-carbon compound of citrate. In a series of reactions two carbons in citrate are oxidized to CO2 and the reaction pathway supplies NADH for use in the oxidative phosphorylation and other metabolic processes. The pathway also supplies important precursor metabolites including 2-oxoglutarate. At the end of the cycle the remaining four-carbon part is transformed back to oxaloacetate. According to the genome sequence data, many organisms seem to lack genes for the full cycle, but contain genes for specific segments.

Modules complete in this genome:
  Citrate cycle, first carbon oxidation, oxaloacetate => 2-oxoglutarate (M00010)
  Citrate cycle, second carbon oxidation, 2-oxoglutarate => oxaloacetate (M00011)
  Citrate cycle (TCA cycle, Krebs cycle) (M00009)
  Pyruvate oxidation, pyruvate => acetyl-CoA (M00307)

Related pathways:
  Glycolysis / Gluconeogenesis; Fatty acid biosynthesis; Oxidative phosphorylation; Arginine biosynthesis; Alanine, aspartate and glutamate metabolism; Valine, leucine and isoleucine degradation; D-Amino acid metabolism; Glyoxylate and dicarboxylate metabolism
